Streptomycin biosynthesis - Prosthecochloris aestuarii
KEGG pathway paa00521
Organism: Prosthecochloris aestuarii (Prokaryotes > Bacteria > Chlorobiota > Prosthecochloris)
The steps and any description are KEGG's general ones. This genome's genes are matched to them by orthology.
Class: Metabolism > Biosynthesis of other secondary metabolites

[dTDP-L-Rha biosynthesis, Glc-1P => dTDP-L-Rha (module M00793, complete in this genome)]
1) D-Glucose 1-phosphate => dTDP-glucose. dTTP + D-Glucose 1-phosphate <=> Diphosphate + dTDP-glucose (R02328, EC 2.7.7.24). Catalysed by glucose-1-phosphate thymidylyltransferase: Paes_0809, Paes_1726, Paes_1760.
2) dTDP-glucose => dTDP-4-oxo-6-deoxy-D-glucose. dTDP-glucose <=> dTDP-4-oxo-6-deoxy-D-glucose + H2O (R06513, EC 4.2.1.46). Catalysed by dTDP-glucose 4,6-dehydratase: Paes_1723, Paes_1758.
3) dTDP-4-oxo-6-deoxy-D-glucose <=> dTDP-4-dehydro-beta-L-rhamnose (R06514, EC 5.1.3.13). Catalysed by dTDP-4-dehydrorhamnose 3,5-epimerase: Paes_1725, Paes_1759.
4) dTDP-4-dehydro-beta-L-rhamnose => dTDP-L-rhamnose. dTDP-L-rhamnose + NADP+ <=> dTDP-4-dehydro-beta-L-rhamnose + NADPH + H+ (R02777, EC 1.1.1.133). Catalysed by dTDP-4-dehydrorhamnose reductase: Paes_1724.

[Further reactions]
D-Glucose 1-phosphate <=> D-Glucose 6-phosphate (R08639, EC 5.4.2.2). Catalysed by phosphoglucomutase: Paes_0902.
1D-myo-Inositol 3-phosphate => myo-Inositol. 1D-myo-Inositol 3-phosphate + H2O <=> myo-Inositol + Orthophosphate (R01187, EC 3.1.3.25). Catalysed by myo-inositol-1(or 4)-monophosphatase: Paes_0500.
D-Glucose => D-Glucose 6-phosphate. ATP + D-Glucose <=> ADP + D-Glucose 6-phosphate (R00299, EC 2.7.1.2). Catalysed by glucokinase: Paes_2015.

[Modules complete in this genome]
dTDP-L-Rha biosynthesis, Glc-1P => dTDP-L-Rha (M00793)
